CTP biosynthesis via de novo pathway in Mangrovimicrobium sediminis

Class: Pyrimidine metabolism. Proteins placed by automatic annotation (unreviewed entries).

Sub-pathway: UDP from UMP (UMPK route)
Step 1 of 1: UMP kinase (EC 2.7.4.22). Genes: pyrH (E4634_08105, A0A4Z0M3I3)
  UMP + ATP = UDP + ADP [RHEA:24400]

Sub-pathway: CTP from UDP
Step 2 of 2: CTP synthase (glutamine hydrolyzing) (EC 6.3.4.2). Genes: pyrG (E4634_00485, A0A4Z0M954)
  UTP + L-glutamine + ATP + H2O = CTP + L-glutamate + ADP + phosphate + 2 H(+) [RHEA:26426]
  UTP + NH4(+) + ATP = CTP + ADP + phosphate + 2 H(+) [RHEA:16597]
  L-glutamine + H2O = L-glutamate + NH4(+) [RHEA:15889]
